Lysine biosynthesis in Kytococcus schroeteri
Subsystem of 138300.6 (emmamglass/ProbioticsAndWomensHealth), a genome-scale metabolic model of Kytococcus schroeteri. It holds 5 reactions and 10 genes.
The model file names no subsystems; reactions are grouped by the subsystem or pathway that their identifiers have in BiGG, VMH, KEGG or MetaCyc, so a group may be only a fragment of its pathway.
The model names genes by KEGG entries, such as kse:Ksed_01510. These are probably homologs, not this organism's own genes.

- ATP + meso-2,6-Diaminopimelate + UDP-N-acetylmuramoyl-L-alanyl-D-glutamate -> UDP-N-acetylmuramoyl-L-alanyl-D-gamma-glutamyl-meso-2-6-diaminopimelate + ADP + Phosphate + H+ in the cytosol. Udp-N-Acetylmuramoyl-L-Alanyl-D-Glutamate:(L)-Meso-2,6-Diaminoheptanedioate Gamma-Ligase (Adp-Forming) (EC 6.3.2.13), encoded by kse:Ksed_01510 or mrm:A7982_03229 or smur:BWP33_05770.
- Ala-Ala + ATP + UDP-N-acetylmuramoyl-L-alanyl-D-gamma-glutamyl-meso-2-6-diaminopimelate <-> UDP-N-acetylmuramoyl-L-alanyl-D-glutamyl-6-carboxy-L-lysyl-D-alanyl- D-alanine + ADP + Phosphate + H+ in the cytosol. UDP-N-acetylmuramoyl-L-alanyl-D-glutamyl-meso-2,6-diaminopimeloyl-D-alanyl-D-alanine synthetase (EC 6.3.2.10, 6.3.2.15), encoded by kse:Ksed_16610 or dsf:UWK_01734 or upv:EJN92_15370.
- L-2-Aminoadipate + 2-Oxoglutarate <-> 2-Oxoadipate + L-Glutamate in the cytosol. 2-Aminoadipic Aminotransferase (EC 2.6.1.39), encoded by kbs:EPA93_25850.
- N-Succinyl-L-2,6-diaminopimelate + 2-Oxoglutarate <-> N-Succinyl-L-2-amino-6-oxopimelate + L-Glutamate in the cytosol. N-Succinyl-L-2,6-Diaminoheptanedioate:2-Oxoglutarate Amino-Transferase (EC 2.6.1.17), encoded by kse:Ksed_09980.
- N-Succinyl-L-2,6-diaminopimelate + H2O <-> LL-2,6-Diaminopimelate + Succinate in the cytosol. N-Succinyl-LL-2,6-diaminoheptanedioate amidohydrolase (EC 3.5.1.18), encoded by hdf:AArcSl_0423 or stk:STP_1389.